RNA processing > RNA modification > pseudouridylation > tRNA pseudouridine synthase (TruB)
Brassica oleracea, MapMan bin assignment (PLAZA 5.0)

Identifier: 16.5.3.2
Parent bin: RNA processing > RNA modification > pseudouridylation

Genes assigned to this bin (1):
- BolC9t59109H
